Enterococcus faecalis 111540027-2

Carbohydrate-active enzymes of this genome, by CAZy family (locus or protein name [GenBank protein]).
Taxonomy ID: 1351
Lineage: cellular organisms; Bacteria; Bacillati; Bacillota; Bacilli; Lactobacillales; Enterococcaceae; Enterococcus
Glycoside Hydrolases (GH) in 48 proteins; GlycosylTransferases (GT) in 26 proteins; Polysaccharide Lyases (PL) in 2 proteins; Carbohydrate Esterases (CE) in 3 proteins; Auxiliary Activitys (AA) in 2 proteins; Carbohydrate-Binding Modules (CBM) in 10 proteins

GH1
  GKQ55_09815 [QKR91537.1]
  GKQ55_06100 [QKR90853.1]
  GKQ55_04555 [QKR90567.1]
  GKQ55_03380 [QKR90363.1]
  GKQ55_14310 (AscB) [QKR92343.1]
  GKQ55_14315 [QKR92344.1]
  GKQ55_14405 [QKR92361.1]
GH2
  GKQ55_10345 (EbgA) [QKR91640.1]
GH3
  GKQ55_04530 [QKR90563.1]
GH4
  GKQ55_05450 [QKR90730.1]
GH13
  GKQ55_05140 [QKR90674.1]
  GKQ55_05135 [QKR90673.1]
  GKQ55_06080 [QKR90850.1]
GH18
  GKQ55_10815 [QKR91726.1]
  GKQ55_00040 [QKR89762.1]
GH23
  GKQ55_05660 [QKR90771.1]
  GKQ55_07300 [QKR91077.1]
  GKQ55_11110 [QKR91776.1]
GH25
  GKQ55_08440 [QKR91283.1]
GH25+CBM50+CBM50
  GKQ55_03100 [QKR90308.1]
  GKQ55_00005 [QKR89756.1]
  GKQ55_07860 [QKR91177.1]
GH31
  GKQ55_00820 [QKR89896.1]
GH32
  GKQ55_06085 [QKR92463.1]
GH35
  GKQ55_07165 [QKR91055.1]
  GKQ55_07050 [QKR91032.1]
GH38
  GKQ55_06580 [QKR90942.1]
GH63
  GKQ55_13460 [QKR92210.1]
GH65
  GKQ55_02715 [QKR90242.1]
  GKQ55_12280 [QKR91997.1]
GH73
  GKQ55_09965 [QKR91567.1]
  GKQ55_08810 [QKR91353.1]
  GKQ55_14075 [QKR92326.1]
GH73+CBM50
  GKQ55_05975 [QKR90831.1]
GH73+CBM50+CBM50+CBM50+CBM50+CBM50+CBM50
  GKQ55_01995 [QKR90105.1]
GH88
  GKQ55_08730 [QKR91338.1]
GH92
  GKQ55_08635 [QKR91321.1]
GH94
  GKQ55_04535 [QKR90564.1]
GH105
  GKQ55_00360 [QKR89820.1]
GH125
  GKQ55_06585 [QKR90943.1]
GH126
  GKQ55_02360 [QKR92438.1]
GH136
  GKQ55_08700 [QKR91333.1]
GH154
  GKQ55_08735 [QKR91339.1]
GH170
  GKQ55_09235 [QKR91431.1]
  GKQ55_05735 [QKR90785.1]
  GKQ55_02125 [QKR90130.1]
GHnc
  GKQ55_03070 [QKR90302.1]
GT2
  GKQ55_11170 [QKR91785.1]
  GKQ55_09370 [QKR91457.1]
  GKQ55_08535 [QKR91302.1]
  GKQ55_00670 [QKR89870.1]
  GKQ55_02375 [QKR90177.1]
  GKQ55_08475 [QKR91290.1]
  GKQ55_08500 [QKR91295.1]
  GKQ55_08525 [QKR91300.1]
  GKQ55_08450 [QKR91285.1]
  GKQ55_09495 [QKR91479.1]
  GKQ55_08425 [QKR91281.1]
GT2+GT2
  GKQ55_08470 [QKR91289.1]
  GKQ55_09490 [QKR91478.1]
GT4
  GKQ55_10945 [QKR91751.1]
  GKQ55_10940 [QKR91750.1]
GT8
  GKQ55_07075 [QKR91037.1]
  GKQ55_07080 [QKR91038.1]
GT28
  GKQ55_03255 (MurG) [QKR90338.1]
GT51
  GKQ55_04105 [QKR90480.1]
  GKQ55_06745 [QKR90973.1]
  GKQ55_01390 [QKR89998.1]
GT119
  GKQ55_09335 [QKR91450.1]
  GKQ55_04835 [QKR90621.1]
  GKQ55_09540 [QKR91487.1]
  GKQ55_04840 [QKR90622.1]
GTnc
  GKQ55_08530 [QKR91301.1]
PL12
  GKQ55_01125 [QKR89947.1]
CE4
  GKQ55_07130 [QKR91048.1]
CE7
  GKQ55_04520 [QKR90561.1]
CE9
  GKQ55_04925 (NagA) [QKR90636.1]
AA10
  GKQ55_00045 [QKR89763.1]
  GKQ55_12675 [QKR92071.1]
CBM32+PL8
  GKQ55_11660 [QKR91878.1]
CBM34+GH13
  GKQ55_05130 [QKR90672.1]
CBM50
  GKQ55_05790 [QKR90796.1]
  GKQ55_09470 [QKR91475.1]
  GKQ55_00435 [QKR89832.1]